Brucella abortus BER

Carbohydrate-active enzymes of this genome, by CAZy family (locus or protein name [GenBank protein]).
Taxonomy ID: 235
Lineage: cellular organisms; Bacteria; Pseudomonadati; Pseudomonadota; Alphaproteobacteria; Hyphomicrobiales; Brucellaceae; Brucella/Ochrobactrum group; Brucella; Brucella melitensis group
Glycoside Hydrolases (GH) in 21 proteins; GlycosylTransferases (GT) in 27 proteins; Carbohydrate Esterases (CE) in 3 proteins; Carbohydrate-Binding Modules (CBM) in 2 proteins

GH3 (1): DK51_585 [AIJ55686.1]
GH23 (4): DK51_1383 [AIJ53984.1]; DK51_803 [AIJ55321.1]; DK51_2068 [AIJ54923.1]; DK51_51 [AIJ55426.1]
GH25 (2): DK51_2200 [AIJ55807.1]; DK51_46 [AIJ53964.1]
GH26 (1): DK51_2146 [AIJ56672.1]
GH73 (1): DK51_1197 [AIJ54223.1]
GH102 (1): DK51_1547 (MltA) [AIJ54049.1]
GH103 (4): DK51_1784 [AIJ54887.1]; DK51_1415 [AIJ54679.1]; DK51_45 [AIJ54958.1]; DK51_2548 [AIJ56311.1]
GH108 (2): DK51_481 [AIJ54896.1]; DK51_606 [AIJ55194.1]
GHnc (3): DK51_2678 [AIJ56296.1]; DK51_271 [AIJ55704.1]; DK51_2549 [AIJ56167.1]
GT2 (5): DK51_532 [AIJ54480.1]; DK51_1128 [AIJ55377.1]; DK51_2149 [AIJ56447.1]; DK51_2516 [AIJ55752.1]; DK51_2489 [AIJ56567.1]
GT4 (4): DK51_2077 [AIJ54528.1]; DK51_482 [AIJ54244.1]; DK51_903 [AIJ54182.1]; DK51_911 [AIJ55340.1]
GT19 (1): DK51_321 (LpxB) [AIJ54432.1]
GT25 (2): DK51_1106 [AIJ53778.1]; DK51_1987 [AIJ54129.1]
GT25+GT121 (1): DK51_828 [AIJ55244.1]
GT26 (1): DK51_2518 [AIJ56437.1]
GT28 (1): DK51_61 (MurG) [AIJ54048.1]
GT30 (1): DK51_2418 [AIJ55949.1]
GT32 (1): DK51_354 (probable fragment) [AIJ54951.1]
GT51 (4): DK51_1333 [AIJ55246.1]; DK51_550 [AIJ54843.1]; DK51_859 [AIJ55451.1]; DK51_1830 (MtgA) [AIJ55031.1]
GT83 (1): DK51_2487 [AIJ55888.1]
GT84+GH189+GH94 (1): DK51_1339 [AIJ54821.1]
GT119 (1): DK51_60 (FtsW) [AIJ54304.1]
GTnc (2): DK51_484 [AIJ53862.1]; DK51_1042 (fragment) [AIJ53835.1]
CE4 (1): DK51_1082 (UraD) [AIJ55223.1]
CE9 (1): DK51_2905 (NagA) [AIJ56043.1]
CE11 (1): DK51_68 (LpxC) [AIJ54890.1]
CBM50 (2): DK51_996 [AIJ55508.1]; DK51_576 [AIJ53920.1]